Alginate biosynthesis in Undibacterium pigrum

Class: Glycan biosynthesis. Proteins placed by automatic annotation (unreviewed entries).

Other members. Genes: DFR42_110152 (A0A318IUE2), DFR42_110150 (A0A318IX41), DFR42_1049 (A0A318J586), DFR42_1048 (A0A318JGY8)
